Organism: Mus musculus
Source: Rat Genome Database disease ontology annotations
Evidence codes: ISO sequence orthology

Genes annotated directly (1):
- Tnnc1 (troponin C, cardiac/slow skeletal): ISO from CTD; ISO from OMIM; ISO from ClinVar PMID:16199547

Disease: dilated cardiomyopathy 1Z
A dilated cardiomyopathy that has material basis in mutation in the TNNC1 gene on chromosome 3p.
Identifier: DOID:0110434
Synonyms: CMD1Z
Parent terms: is a monogenic disease; is a dilated cardiomyopathy
